MAK: predicted functional interactions
Reactome functional interaction network. Organism: Homo sapiens.

- MAK has a predicted functional interaction (classifier score) with CILK1 (0.92), NLK (0.93), RP1 (0.89).